Pathway: Ribosome - Sulfurimonas xiamenensis
KEGG pathway suln03010
Organism: Sulfurimonas xiamenensis (Prokaryotes > Bacteria > Campylobacterota > Sulfurimonas)
Derived from the reference map by orthology, which does not show that the pathway is active here.
Only part of this genome's gene assignments is listed here.
Class: Genetic Information Processing > Translation

[Genes]
rrf (FJR47_01925): 5S ribosomal RNA [K01985]
rrf (FJR47_02500): 5S ribosomal RNA [K01985]
rrf (FJR47_03210): 5S ribosomal RNA [K01985]
rrf (FJR47_09405): 5S ribosomal RNA [K01985]
rplK (FJR47_01405): large subunit ribosomal protein L11 [K02867]
rplM (FJR47_08925): large subunit ribosomal protein L13 [K02871]
rplN (FJR47_01110): large subunit ribosomal protein L14 [K02874]
FJR47_01150: 50S ribosomal protein L15 [K02876]
rplP (FJR47_01095): large subunit ribosomal protein L16 [K02878]
rplQ (FJR47_01265): large subunit ribosomal protein L17 [K02879]
rplS (FJR47_01905): large subunit ribosomal protein L19 [K02884]
rplB (FJR47_01075): large subunit ribosomal protein L2 [K02886]
rplT (FJR47_00785): large subunit ribosomal protein L20 [K02887]
rplU (FJR47_06585): large subunit ribosomal protein L21 [K02888]
FJR47_01085: 50S ribosomal protein L22 [K02890]
FJR47_01975: 50S ribosomal protein L25/general stress protein Ctc [K02897]
rpmB (FJR47_07310): large subunit ribosomal protein L28 [K02902]
rpmE (FJR47_08780): large subunit ribosomal protein L31 [K02909]
rpmF (FJR47_08100): large subunit ribosomal protein L32 [K02911]
rpmG (FJR47_01385): large subunit ribosomal protein L33 [K02913]
rpmH (FJR47_02185): large subunit ribosomal protein L34 [K02914]
rpmI (FJR47_00780): large subunit ribosomal protein L35 [K02916]
rpmJ (FJR47_01240): large subunit ribosomal protein L36 [K02919]
rplD (FJR47_01065): large subunit ribosomal protein L4 [K02926]
rplE (FJR47_01120): large subunit ribosomal protein L5 [K02931]
FJR47_03975: 30S ribosomal protein S1 [K02945]
rpsJ (FJR47_01055): small subunit ribosomal protein S10 [K02946]
rpsK (FJR47_01250): small subunit ribosomal protein S11 [K02948]
rpsM (FJR47_01245): small subunit ribosomal protein S13 [K02952]
rpsO (FJR47_03320): small subunit ribosomal protein S15 [K02956]
rpsP (FJR47_01885): small subunit ribosomal protein S16 [K02959]
rpsQ (FJR47_01105): small subunit ribosomal protein S17 [K02961]
rpsR (FJR47_07700): small subunit ribosomal protein S18 [K02963]
rpsS (FJR47_01080): small subunit ribosomal protein S19 [K02965]
rpsB (FJR47_08245): small subunit ribosomal protein S2 [K02967]
FJR47_09370: 30S ribosomal protein S20 [K02968]
rpsU (FJR47_00115): small subunit ribosomal protein S21 [K02970]
rpsC (FJR47_01090): small subunit ribosomal protein S3 [K02982]
rpsD (FJR47_01255): small subunit ribosomal protein S4 [K02986]
rpsE (FJR47_01145): small subunit ribosomal protein S5 [K02988]
rpsG (FJR47_01440): small subunit ribosomal protein S7 [K02992]
rpsH (FJR47_01130): small subunit ribosomal protein S8 [K02994]
rpsI (FJR47_08920): small subunit ribosomal protein S9 [K02996]
